One subsystem of 1389713.6 (emmamglass/ProbioticsAndWomensHealth), a genome-scale metabolic model of Mycobacterium paragordonae: 9 reactions and 69 genes.
The model file names no subsystems; reactions are grouped by the subsystem or pathway that their identifiers have in BiGG, VMH, KEGG or MetaCyc, so a group may be only a fragment of its pathway.
Identifiers like mtx:M943_17395 are KEGG genes, often of other species, which seem to stand in for this genome's matching genes.

1. Acyl-Coa:1,2-Diacyl-Sn-Glycerol O-Acyltransferase, EC 2.3.1.20
   Triglyceride + CoA ⇌ 1,2-Diacyl-sn-glycerol + Acyl-CoA  (cytosol)
   Genes: mtx:M943_17395 or mir:OCQ_06450 or mmi:MMAR_2634 or msa:Mycsm_04697 or mkn:MKAN_00070 or mkn:MKAN_24280 or rhs:A3Q41_00978 or mjl:Mjls_4405 or mcx:BN42_90260 or mkm:Mkms_5170 or mkn:MKAN_03610 or mkn:MKAN_25895 or mav:MAV_0214 or mkn:MKAN_03100 or mkn:MKAN_15880 or mmal:CKJ54_08460 or mkn:MKAN_12945 or mkn:MKAN_00750 or mdu:MDUV_11680 or mli:MULP_03666 or mrh:MycrhN_6110 or mfj:MFLOJ_09510 or mmi:MMAR_3835 or mit:OCO_47920 or mul:MUL_1818 or mce:MCAN_32521 or mmi:MMAR_4955 or mmae:MMARE11_50880 or mkn:MKAN_16620 or msa:Mycsm_02406 or mkn:MKAN_22420

2. ATP:1,2-diacylglycerol 3-phosphotransferase, EC 2.7.1.107
   ATP + 1,2-Diacyl-sn-glycerol ⇌ 1,2-diacyl-sn-glycerol 3-phosphate + ADP + H+  (cytosol)
   Genes: kqi:F1D05_07985 or bcn:Bcen_1660 or ati:AL072_01190 or mkn:MKAN_03390

3. Diacylglycerol Acylhydrolase, EC 3.1.1.3, 3.1.1.79
   H2O + 1,2-Diacyl-sn-glycerol ⇌ Carboxylic acid + H+ + Glyceride  (cytosol)
   Genes: mcx:BN42_41116 or mcz:BN45_60086 or mtu:Rv3097c or aez:C3E78_05340 or mkn:MKAN_22530 or mli:MULP_01676 or span:AWL63_02100 or mtuh:I917_21755 or mcx:BN42_41114 or mcz:BN45_60087 or mmi:MMAR_1547 or mkn:MKAN_22565 or mmae:MMARE11_14600 or mll:B1R94_21825 or rhs:A3Q41_01124

4. Monoacylglycerol Acylhydrolase, EC 3.1.1.23, 3.1.1.79
   Glyceride + H2O ⇌ Carboxylic acid + H+ + Glycerol  (cytosol)
   Genes: req:REQ_42200

5. ATP:glycerol 3-phosphotransferase, EC 2.7.1.30
   Glycerol + ATP ⇌ Glycerol-3-phosphate + ADP + H+  (cytosol)
   Genes: mmi:MMAR_5208

6. Sn-Glycerol-3-Phosphate Phosphohydrolase, EC 3.1.3.21
   Glycerol-3-phosphate + H2O → Glycerol + Phosphate  (cytosol)
   Genes: mmae:MMARE11_24250 or mdu:MDUV_14440 or jte:ASJ30_01335 or mhib:MHIB_13000

7. Aldose reductase, EC 1.1.1.2, 1.1.1.21, 1.1.1.372
   NADP + Glycerol ⇌ NADPH + H+ + D-Glyceraldehyde  (cytosol)
   Genes: bpy:Bphyt_1700

8. D-Glyceraldehyde:Nad+ Oxidoreductase, EC 1.2.1.3
   D-Glyceraldehyde + H2O + NAD → NADH + 2 H+ + Glycerate  (cytosol)
   Genes: msa:Mycsm_04699 or mia:OCU_11780 or fre:Franean1_3281 or mkn:MKAN_09825 or mll:B1R94_13695 or bug:BC1001_5191 or mft:XA26_02710 or mkn:MKAN_05790 or mav:MAV_0713 or mmi:MMAR_0472 or mhad:B586_01640 or mir:OCQ_12480

9. Triacylglycerol acylhydrolase, EC 3.1.1.3
   H2O + Triglyceride ⇌ 1,2-Diacyl-sn-glycerol + H+ + Fatty acid  (cytosol)
   Genes: mcx:BN42_41116 or mcz:BN45_60086 or mtu:Rv3097c or aez:C3E78_05340 or mkn:MKAN_22530 or mli:MULP_01676 or span:AWL63_02100 or mtuh:I917_21755 or mcx:BN42_41114 or mcz:BN45_60087 or mmi:MMAR_1547 or mkn:MKAN_22565 or mmae:MMARE11_14600 or mll:B1R94_21825 or rhs:A3Q41_01124

Genes: msa:Mycsm_04699, mia:OCU_11780, fre:Franean1_3281, mkn:MKAN_09825, mll:B1R94_13695, bug:BC1001_5191, mft:XA26_02710, mkn:MKAN_05790, mav:MAV_0713, mmi:MMAR_0472, mhad:B586_01640, mir:OCQ_12480, mtx:M943_17395, mir:OCQ_06450, mmi:MMAR_2634, msa:Mycsm_04697, mkn:MKAN_00070, mkn:MKAN_24280, rhs:A3Q41_00978, mjl:Mjls_4405, mcx:BN42_90260, mkm:Mkms_5170, mkn:MKAN_03610, mkn:MKAN_25895, mav:MAV_0214, mkn:MKAN_03100, mkn:MKAN_15880, mmal:CKJ54_08460, mkn:MKAN_12945, mkn:MKAN_00750, mdu:MDUV_11680, mli:MULP_03666, mrh:MycrhN_6110, mfj:MFLOJ_09510, mmi:MMAR_3835, mit:OCO_47920, mul:MUL_1818, mce:MCAN_32521, mmi:MMAR_4955, mmae:MMARE11_50880, mkn:MKAN_16620, msa:Mycsm_02406, mkn:MKAN_22420, mmi:MMAR_5208, mmae:MMARE11_24250, mdu:MDUV_14440, jte:ASJ30_01335, mhib:MHIB_13000, req:REQ_42200, kqi:F1D05_07985, bcn:Bcen_1660, ati:AL072_01190, mkn:MKAN_03390, mcx:BN42_41116, mcz:BN45_60086, mtu:Rv3097c, aez:C3E78_05340, mkn:MKAN_22530, mli:MULP_01676, span:AWL63_02100, mtuh:I917_21755, mcx:BN42_41114, mcz:BN45_60087, mmi:MMAR_1547, mkn:MKAN_22565, mmae:MMARE11_14600, mll:B1R94_21825, rhs:A3Q41_01124, bpy:Bphyt_1700

Subsystem: Glycerolipid metabolism